# Secondary metabolism > terpenoids > methylerythritol phosphate (MEP) pathway > 1-deoxy-d-xylulose 5-phosphate import > D-xylulose kinase

Organism: Lonicera japonica
Source: MapMan bin assignment (PLAZA 5.0)

Genes assigned to this bin (2):
- Lj4A79T57
- Lj4C747T6

Identifier: 9.1.2.1.1
Parent bin: Secondary metabolism > terpenoids > methylerythritol phosphate (MEP) pathway > 1-deoxy-d-xylulose 5-phosphate import
